L-leucine biosynthesis in Nocardioides cavernaquae

Class: Amino-acid biosynthesis. Proteins placed by automatic annotation (unreviewed entries).

Sub-pathway: L-leucine from 3-methyl-2-oxobutanoate
Step 1 of 4: 2-isopropylmalate synthase (EC 2.3.3.13). Genes: leuA (D4739_16280, A0A3A5HBW4)
  3-methyl-2-oxobutanoate + acetyl-CoA + H2O = (2S)-2-isopropylmalate + CoA + H(+) [RHEA:21524]
Step 2 of 4: 3-isopropylmalate dehydratase (EC 4.2.1.33). Genes: leuC (D4739_01140, A0A3A5H6H2), leuD (D4739_01135, A0A3A5HAA8)
  (2R,3S)-3-isopropylmalate = (2S)-2-isopropylmalate [RHEA:32287]
Step 3 of 4: 3-isopropylmalate dehydrogenase (EC 1.1.1.85). Genes: leuB (D4739_01355, A0A3A5HAF3)
  (2R,3S)-3-isopropylmalate + NAD(+) = 4-methyl-2-oxopentanoate + CO2 + NADH [RHEA:32271]
Step 4 of 4: branched-chain-amino-acid transaminase (EC 2.6.1.42). Genes: D4739_01350 (A0A3A5H2J5)
  L-leucine + 2-oxoglutarate = 4-methyl-2-oxopentanoate + L-glutamate [RHEA:18321]
  L-valine + 2-oxoglutarate = 3-methyl-2-oxobutanoate + L-glutamate [RHEA:24813]
  L-isoleucine + 2-oxoglutarate = (S)-3-methyl-2-oxopentanoate + L-glutamate [RHEA:24801]
